Organism: Acinetobacter wuhouensis. Proteins placed by automatic annotation (unreviewed entries).

Member: ribonucleoside-diphosphate reductase (EC 1.17.4.1). Genes: EXU28_17660 (A0A4V2DMM2)
  a 2'-deoxyribonucleoside 5'-diphosphate + [thioredoxin]-disulfide + H2O = a ribonucleoside 5'-diphosphate + [thioredoxin]-dithiol [RHEA:23252]
Other members. Genes: EXU28_17670 (A0A385C0Y2)

Pathway: DNA replication (genetic information processing) in Acinetobacter wuhouensis.
